Organism: Candidatus Phytoplasma solani. Proteins placed by automatic annotation (unreviewed entries).

Sub-pathway: NAD(+) from deamido-NAD(+) (L-Gln route)
Step 1 of 1: NAD(+) synthase (glutamine-hydrolyzing) (EC 6.3.5.1). Genes: nadE (PSSA1_v1c2430, A0A421NXR6)
  deamido-NAD(+) + L-glutamine + ATP + H2O = L-glutamate + AMP + diphosphate + NAD(+) + H(+) [RHEA:24384]

Pathway: NAD(+) biosynthesis (cofactor biosynthesis) in Candidatus Phytoplasma solani.
